A KEGG organism pathway
Organism: Fomitiporia mediterranea (Eukaryotes > Fungi > Basidiomycetes > Agaricomycetes)
Projected from a reference pathway through KEGG orthologs, so not all of it need apply to this organism.

## Reactions
* (Gal)1 (GlcNAc)2 (S)1 => (Gal)1 (GlcNAc)1 (S)1. G13074 + H2O <=> G01391 + N-Acetyl-D-glucosamine (R07809, EC 3.2.1.52). Catalysed by hexosaminidase: FOMMEDRAFT_129311, FOMMEDRAFT_31874, FOMMEDRAFT_96632, FOMMEDRAFT_96871, FOMMEDRAFT_98121, FOMMEDRAFT_98138.
* (Gal)1 (GlcNAc)2 (S)2 => (Gal)1 (GlcNAc)1 (S)1. G13073 + H2O <=> G01391 + N-Acetyl-D-glucosamine 6-sulfate (R07810, EC 3.2.1.52). Catalysed by hexosaminidase: FOMMEDRAFT_129311, FOMMEDRAFT_31874, FOMMEDRAFT_96632, FOMMEDRAFT_96871, FOMMEDRAFT_98121, FOMMEDRAFT_98138.
* (GlcA)1 (GlcNAc)2 <=> (GlcA)1 (GlcNAc)1. G00711 + H2O <=> G10008 + N-Acetyl-D-glucosamine (R10831, EC 3.2.1.52). Catalysed by beta-N-acetylhexosaminidase: FOMMEDRAFT_30073.

The pathway described above: Glycosaminoglycan degradation - Fomitiporia mediterranea
KEGG pathway fme00531
Class: Metabolism > Glycan biosynthesis and metabolism
